# Cysteine and methionine metabolism - Neisseria brasiliensis
KEGG pathway nbl00270
Organism: Neisseria brasiliensis (Prokaryotes > Bacteria > Betaproteobacteria > Neisseria)
The steps and any description are KEGG's general ones. This genome's genes are matched to them by orthology.
Class: Metabolism > Amino acid metabolism

Cysteine and methionine are sulfur-containing amino acids. Cysteine is synthesized from serine through different pathways in different organism groups. In bacteria and plants, cysteine is converted from serine (via acetylserine) by transfer of hydrogen sulfide. In animals, methionine-derived homocysteine is used as sulfur source and its condensation product with serine (cystathionine) is converted to cysteine. Cysteine is metabolized to pyruvate in multiple routes. Methionine is an essential amino acid, which animals cannot synthesize. In bacteria and plants, methionine is synthesized from aspartate. S-Adenosylmethionine (SAM), synthesized from methionine and ATP, is a methyl group donor in many important transfer reactions including DNA methylation for regulation of gene expression. SAM may also be used to regenerate methionine in the methionine salvage pathway.

[Cysteine biosynthesis, serine => cysteine (module M00021, complete in this genome)]
1. L-Serine <=> O-Acetyl-L-serine. L-Serine + Acetyl-CoA <=> O-Acetyl-L-serine + CoA (R00586, EC 2.3.1.30). Catalysed by serine O-acetyltransferase: cysE (GJV52_03055).
2. O-Acetyl-L-serine + Hydrogen sulfide => L-Cysteine. O-Acetyl-L-serine + Hydrogen sulfide <=> L-Cysteine + Acetate (R00897, EC 2.5.1.47). Catalysed by cysteine synthase: cysK (GJV52_09300).

[Methionine biosynthesis, aspartate => homoserine => methionine (module M00017, partly present)]
1. L-Aspartate => 4-Phospho-L-aspartate. ATP + L-Aspartate <=> ADP + 4-Phospho-L-aspartate (R00480, EC 2.7.2.4). Catalysed by aspartate kinase: GJV52_01600.
2. 4-Phospho-L-aspartate => L-Aspartate 4-semialdehyde. L-Aspartate 4-semialdehyde + Orthophosphate + NADP+ <=> 4-Phospho-L-aspartate + NADPH + H+ (R02291, EC 1.2.1.11). Catalysed by aspartate-semialdehyde dehydrogenase: asd (GJV52_03750).
3. L-Aspartate 4-semialdehyde <=> L-Homoserine. L-Homoserine + NAD+ <=> L-Aspartate 4-semialdehyde + NADH + H+ (R01773, EC 1.1.1.3). Catalysed by homoserine dehydrogenase: GJV52_10460. Alternatively: L-Homoserine + NADP+ <=> L-Aspartate 4-semialdehyde + NADPH + H+ (R01775, EC 1.1.1.3). Catalysed by homoserine dehydrogenase: GJV52_10460.
4. L-Homoserine <=> O-Succinyl-L-homoserine. Succinyl-CoA + L-Homoserine <=> CoA + O-Succinyl-L-homoserine (R01777, EC 2.3.1.46). Catalysed by homoserine O-acetyltransferase/O-succinyltransferase: GJV52_11005.
5. O-Succinyl-L-homoserine => L-Cystathionine. O-Succinyl-L-homoserine + L-Cysteine <=> L-Cystathionine + Succinate (R03260, EC 2.5.1.48). Catalysed by cystathionine gamma-synthase: GJV52_12950.
6. From the product of step 3: L-Homoserine => O-Phospho-L-homoserine. Reaction R01771. No gene is listed for this step.
7. O-Phospho-L-homoserine => L-Cystathionine. Reaction R13363. No gene is listed for this step.
8. L-Cystathionine => L-Homocysteine. Reaction R01286. No gene is listed for this step.
9. L-Homocysteine => L-Methionine. 5-Methyltetrahydropteroyltri-L-glutamate + L-Homocysteine <=> Tetrahydropteroyltri-L-glutamate + L-Methionine (R04405, EC 2.1.1.14). Catalysed by 5-methyltetrahydropteroyltriglutamate--homocysteine methyltransferase: metE (GJV52_09795).

[Cysteine biosynthesis, methionine => cysteine (module M00609, partly present)]
1. L-Methionine => S-Adenosyl-L-methionine. Orthophosphate + Diphosphate + S-Adenosyl-L-methionine <=> ATP + L-Methionine + H2O (R00177, EC 2.5.1.6). Catalysed by S-adenosylmethionine synthetase: GJV52_03045.
2. S-Adenosyl-L-methionine => S-Adenosyl-L-homocysteine. Reaction R10404. No gene is listed for this step.
3. S-Adenosyl-L-homocysteine => S-Ribosyl-L-homocysteine. S-Adenosyl-L-homocysteine + H2O <=> S-Ribosyl-L-homocysteine + Adenine (R00194, EC 3.2.2.9). Catalysed by adenosylhomocysteine nucleosidase: GJV52_01000.
4. S-Ribosyl-L-homocysteine => L-Homocysteine. S-Ribosyl-L-homocysteine <=> (S)-4,5-Dihydroxypentane-2,3-dione + L-Homocysteine (R01291, EC 4.4.1.21). Catalysed by S-ribosylhomocysteine lyase: luxS (GJV52_03920).
5. L-Homocysteine => L-Cystathionine. Reaction R10305. No gene is listed for this step.
6. L-Cystathionine <=> L-Cysteine. Reaction R01001. No gene is listed for this step.

[Further reactions]
S-Adenosyl-L-methionine => S-Adenosylmethioninamine. S-Adenosyl-L-methionine + H+ <=> S-Adenosylmethioninamine + CO2 (R00178, EC 4.1.1.50). Catalysed by S-adenosylmethionine decarboxylase: speD (GJV52_11980).
S-Adenosylmethioninamine => 5'-Methylthioadenosine. S-Adenosylmethioninamine + Putrescine <=> 5'-Methylthioadenosine + Spermidine (R01920, EC 2.5.1.16). Catalysed by spermidine synthase: GJV52_11910, GJV52_11955.
5'-Methylthioadenosine => 5-Methylthio-D-ribose. 5'-Methylthioadenosine + H2O <=> Adenine + 5-Methylthio-D-ribose (R01401, EC 3.2.2.9). Catalysed by adenosylhomocysteine nucleosidase: GJV52_01000.
5'-Methylthioadenosine => S-Methyl-5-thio-D-ribose 1-phosphate. 5'-Methylthioadenosine + Orthophosphate <=> Adenine + S-Methyl-5-thio-D-ribose 1-phosphate (R01402, EC 2.4.2.28). Catalysed by purine-nucleoside/S-methyl-5'-thioadenosine phosphorylase / adenosine deaminase: pgeF (GJV52_09605).
4-Methylthio-2-oxobutanoic acid => L-Methionine. 4-Methylthio-2-oxobutanoic acid + L-Glutamate <=> L-Methionine + 2-Oxoglutarate (R07396, EC 2.6.1.57). Catalysed by aromatic-amino-acid transaminase: GJV52_01845.
S-Adenosyl-L-methionine => S-Adenosyl-L-homocysteine. S-Adenosyl-L-methionine + DNA cytosine <=> S-Adenosyl-L-homocysteine + 5-Methylcytosine in DNA (R04858, EC 2.1.1.37). Catalysed by DNA (cytosine-5)-methyltransferase 1: dcm (GJV52_00160), dcm (GJV52_03505), dcm (GJV52_06730), dcm (GJV52_07020), dcm (GJV52_07030).
Methanethiol => L-Methionine. O-Acetyl-L-homoserine + Methanethiol <=> L-Methionine + Acetate (R00651, EC 2.5.1.49). Catalysed by O-acetylhomoserine (thiol)-lyase: GJV52_06850.
5'-S-Methyl-5'-thioinosine => S-Methyl-5-thio-D-ribose 1-phosphate. 5'-S-Methyl-5'-thioinosine + Orthophosphate <=> Hypoxanthine + S-Methyl-5-thio-D-ribose 1-phosphate (R09668, EC 2.4.2.44). Catalysed by 5'-methylthioinosine phosphorylase: GJV52_00300.
L-Homoserine => O-Acetyl-L-homoserine. Acetyl-CoA + L-Homoserine <=> CoA + O-Acetyl-L-homoserine (R01776, EC 2.3.1.31). Catalysed by homoserine O-acetyltransferase/O-succinyltransferase: GJV52_11005.
O-Acetyl-L-homoserine => L-Homocysteine. O-Acetyl-L-homoserine + Hydrogen sulfide <=> L-Homocysteine + Acetate (R01287, EC 2.5.1.49). Catalysed by O-acetylhomoserine (thiol)-lyase: GJV52_06850.
O-Acetyl-L-homoserine => L-Homocysteine. O-Acetyl-L-homoserine + Thiosulfate + Thioredoxin + H+ <=> L-Homocysteine + Sulfite + Thioredoxin disulfide + Acetate (R02026). Catalysed by cystathionine gamma-synthase: GJV52_12950; O-acetylhomoserine (thiol)-lyase: GJV52_06850.
O-Acetyl-L-homoserine => L-Cystathionine. O-Acetyl-L-homoserine + L-Cysteine <=> L-Cystathionine + Acetate (R03217, EC 2.5.1.48). Catalysed by cystathionine gamma-synthase: GJV52_12950.
O-Succinyl-L-homoserine => 2-Oxobutanoate. O-Succinyl-L-homoserine + H2O <=> 2-Oxobutanoate + Succinate + Ammonia (R00999, EC 2.5.1.48). Catalysed by cystathionine gamma-synthase: GJV52_12950.
2-Oxobutanoate <=> (S)-2-Aminobutanoate. (S)-2-Aminobutanoate + 2-Oxoglutarate <=> 2-Oxobutanoate + L-Glutamate (R10991, EC 2.6.1.42). Catalysed by branched-chain amino acid aminotransferase: ilvE (GJV52_02995).
(S)-2-Aminobutanoate => gamma-L-Glutamyl-L-2-aminobutyrate. ATP + L-Glutamate + (S)-2-Aminobutanoate <=> ADP + Orthophosphate + gamma-L-Glutamyl-L-2-aminobutyrate (R10993, EC 6.3.2.2). Catalysed by glutamate---cysteine ligase: gshA (GJV52_08290).
gamma-L-Glutamyl-L-2-aminobutyrate => Ophthalmate. ATP + gamma-L-Glutamyl-L-2-aminobutyrate + Glycine <=> ADP + Orthophosphate + Ophthalmate (R10994, EC 6.3.2.3). Catalysed by glutathione synthase: gshB (GJV52_13015).
O-Succinyl-L-homoserine => L-Homocysteine. O-Succinyl-L-homoserine + Hydrogen sulfide <=> L-Homocysteine + Succinate (R01288, EC 2.5.1.48, 2.5.1.-). Catalysed by cystathionine gamma-synthase: GJV52_12950; O-succinylhomoserine sulfhydrylase: metZ (GJV52_08740).
3-Sulfino-L-alanine => 3-Sulfinylpyruvate. 3-Sulfino-L-alanine + 2-Oxoglutarate <=> 3-Sulfinylpyruvate + L-Glutamate (R02619, EC 2.6.1.1). Catalysed by aspartate aminotransferase: GJV52_01770.
L-Cysteine <=> Mercaptopyruvate. L-Cysteine + 2-Oxoglutarate <=> Mercaptopyruvate + Glutamate (R00896, EC 2.6.1.1). Catalysed by aspartate aminotransferase: GJV52_01770.
L-Cysteate <=> 3-Sulfopyruvate. L-Cysteate + 2-Oxoglutarate <=> 3-Sulfopyruvate + L-Glutamate (R02433, EC 2.6.1.1). Catalysed by aspartate aminotransferase: GJV52_01770.
L-Cysteine <=> D-Cysteine (R00903, EC 5.1.1.10). Catalysed by amino-acid racemase: GJV52_08425.
O-Phospho-L-serine <=> 3-Phosphonooxypyruvate. O-Phospho-L-serine + 2-Oxoglutarate <=> 3-Phosphonooxypyruvate + L-Glutamate (R04173, EC 2.6.1.52). Catalysed by phosphoserine aminotransferase: serC (GJV52_02350).
O-Phospho-L-serine => L-Cysteine. O-Phospho-L-serine + Hydrogen sulfide <=> L-Cysteine + Orthophosphate (R07274, EC 2.5.1.47). Catalysed by cysteine synthase: cysK.
L-Methionine S-oxide => L-Methionine. L-Methionine + Thioredoxin disulfide + H2O <=> L-Methionine S-oxide + Thioredoxin (R02025, EC 1.8.4.14). Catalysed by L-methionine (R)-S-oxide reductase: GJV52_07070.
(2R)-3-Sulfolactate <=> 3-Sulfopyruvate. (2R)-3-Sulfolactate + NAD+ <=> 3-Sulfopyruvate + NADH + H+ (R07136, EC 1.1.1.37). Catalysed by malate dehydrogenase: GJV52_00980.

[Compounds on the reference map, across all species]
S-Adenosyl-L-methionine; S-Adenosyl-L-homocysteine; Pyruvate; L-Alanine; L-Aspartate; Glutathione; Sulfate; L-Serine; L-Methionine; Sulfite; L-Cysteine; 2-Oxobutanoate; L-Homocysteine; 5'-Methylthioadenosine; 3-Phospho-D-glycerate; L-Homoserine; Hydrogen sulfide; Methanethiol; L-Aspartate 4-semialdehyde; L-Cystine; L-Cysteate; 3-Sulfino-L-alanine; D-Cysteine; Mercaptopyruvate; O-Acetyl-L-serine; O-Phospho-L-serine; O-Acetyl-L-homoserine; O-Phospho-L-homoserine; O-Succinyl-L-homoserine; S-Adenosylmethioninamine; 4-Methylthio-2-oxobutanoic acid; 1-Aminocyclopropane-1-carboxylate; L-Homocystine; Thiocysteine; Dehydroalanine; L-Cystathionine; (S)-2-Aminobutanoate; L-Methionine S-oxide; 4-Phospho-L-aspartate; 5-Methylthio-D-ribose; N-Formylmethionine; 3-Phosphonooxypyruvate; S-Inosyl-L-homocysteine; S-Ribosyl-L-homocysteine; S-Methyl-5-thio-D-ribose 1-phosphate; S-Methyl-5-thio-D-ribulose 1-phosphate; Nicotianamine; Aminoacyl-L-methionine; S-Glutathionyl-L-cysteine; 3-Sulfinylpyruvate; 3-Sulfopyruvate; 3-Mercaptolactate; S-Sulfo-L-cysteine; Ethylene; 3-(Methylthio)propanoate; Sulfur dioxide; 1-Deoxy-D-xylulose 5-phosphate; HSO3-; (S)-3-Sulfolactate; (2R)-3-Sulfolactate; 1,2-Dihydroxy-5-(methylthio)pent-1-en-3-one; 2,3-Diketo-5-methylthiopentyl-1-phosphate; 2-Hydroxy-3-keto-5-methylthiopentenyl-1-phosphate; N-Acyl-L-homoserine lactone; 5'-S-Methyl-5'-thioinosine; gamma-L-Glutamyl-L-2-aminobutyrate; Ophthalmate; S-Methyl-1-thio-D-xylulose 5-phosphate

[Modules complete in this genome]
Cysteine biosynthesis, serine => cysteine (M00021)

[Related pathways]
Glycolysis / Gluconeogenesis; Alanine, aspartate and glutamate metabolism; Glycine, serine and threonine metabolism; Valine, leucine and isoleucine biosynthesis; Taurine and hypotaurine metabolism; Glutathione metabolism; Pyruvate metabolism; Propanoate metabolism; Pantothenate and CoA biosynthesis; Terpenoid backbone biosynthesis; Sulfur metabolism
